# Secondary metabolism > terpenoids > isoprenyl diphosphate biosynthesis > farnesyl diphosphate synthase

Organism: Eucalyptus grandis
Source: MapMan bin assignment (PLAZA 5.0)

Genes assigned to this bin (2):
- LOC104445569 (farnesyl pyrophosphate synthase 1)
- Eucgr.E03836

Identifier: 9.1.3.2
Parent bin: Secondary metabolism > terpenoids > isoprenyl diphosphate biosynthesis
